# Lipid metabolism > lipid trafficking > endoplasmic reticulum-plastid lipid transfer > TGD lipid importer complex > substrate binding component TGD2

Organism: Zea mays
Source: MapMan bin assignment (MapMan store resource 537)

Genes assigned to this bin (2):
- LOC100285575 (ABC-type transport system involved in resistance to organic solvents, periplasmic component)
- LOC100284791 (ABC-type transport system involved in resistance to organic solvents, periplasmic component)

Identifier: 5.7.3.2.2
Parent bin: Lipid metabolism > lipid trafficking > endoplasmic reticulum-plastid lipid transfer > TGD lipid importer complex
